# Lipid metabolism > lipid A biosynthesis > UDP-3-O-acyl N-acetylglucosamine deacetylase (LpxC)

Organism: Cenchrus purpureus
Source: MapMan bin assignment (PLAZA 5.0)

Genes assigned to this bin (2):
- GWHGAORA055124
- GWHGAORA026791

Identifier: 5.6.2
Parent bin: Lipid metabolism > lipid A biosynthesis
